Organism: Homo sapiens

Components:
SPRR1A (Cornifin-A, UniProt P35321)
ZDHHC19 (Palmitoyltransferase ZDHHC19, UniProt Q8WVZ1)
KLK14 (Kallikrein-14, UniProt Q9P0G3)

hu.MAP: huMAP3_09845.1
Evidence: machine learning method evidence used in automatic assertion (ECO:0008004)

Complex: Predicted complex KLK14-SPRR1A-ZDHHC19
Complex Portal accession: CPX-20732